Organism: Chitinophaga polysaccharea. Proteins placed by automatic annotation (unreviewed entries).

Sub-pathway: (R,R)-butane-2,3-diol from pyruvate
Step 2 of 3: acetolactate decarboxylase (EC 4.1.1.5). Genes: FHW36_110151 (A0A561P9Z4)
  (2S)-2-acetolactate + H(+) = (R)-acetoin + CO2 [RHEA:21580]

Pathway: (R,R)-butane-2,3-diol biosynthesis (polyol metabolism) in Chitinophaga polysaccharea.
